Guanine degradation in Laccaria bicolor S238N-H82

Class: Purine metabolism. Proteins placed by automatic annotation (unreviewed entries).

Sub-pathway: xanthine from guanine
Step 1 of 1: guanine deaminase (EC 3.5.4.3). Genes: LACBIDRAFT_185911 (B0DPX1)
  guanine + H2O + H(+) = xanthine + NH4(+) [RHEA:14665]
